MapMan bin: RNA biosynthesis > RNA polymerase II-dependent transcription > RNA polymerase-II phosphorylation/dephosphorylation > CTDK-I protein kinase complex > catalytic component CDKC-1/CTK1
Species: Lotus japonicus
Database: MapMan bin assignment (PLAZA 5.0)
Identifier: 15.3.2.1.1
Parent bin: RNA biosynthesis > RNA polymerase II-dependent transcription > RNA polymerase-II phosphorylation/dephosphorylation > CTDK-I protein kinase complex

Genes assigned to this bin (2):
- Lj6g0002935
- LjContig00564g0016380
